Pathway: Ribosome - Brucella ovis
KEGG pathway bov03010
Organism: Brucella ovis (Prokaryotes > Bacteria > Alphaproteobacteria > Brucella)
The steps and any description are KEGG's general ones. This genome's genes are matched to them by orthology.
Class: Genetic Information Processing > Translation

Genes
* rpsA (BOV_0026): ribosomal protein S1 [K02945]
* rpsB (BOV_1119): ribosomal protein S2 [K02967]
* rpsC (BOV_1190): ribosomal protein S3 [K02982]
* rpsD (BOV_0823): ribosomal protein S4 [K02986]
* rpsE (BOV_1179): ribosomal protein S5 [K02988]
* BOV_0461: 30S ribosomal protein S6 [K02990]
* rpsG (BOV_1200): ribosomal protein S7 [K02992]
* rpsH (BOV_1182): ribosomal protein S8 [K02994]
* rpsI (BOV_0786): ribosomal protein S9 [K02996]
* rpsJ (BOV_1197): ribosomal protein S10 [K02946]
* rpsK (BOV_1173): ribosomal protein S11 [K02948]
* rpsL (BOV_1201): ribosomal protein S12 [K02950]
* rpsM (BOV_1174): ribosomal protein S13 [K02952]
* rpsN (BOV_1183): ribosomal protein S14 [K02954]
* BOV_2080: 30S ribosomal protein S15 [K02956]
* BOV_1756: 30S ribosomal protein S16 [K02959]
* rpsQ (BOV_1187): ribosomal protein S17 [K02961]
* rpsR (BOV_0460): ribosomal protein S18 [K02963]
* rpsS (BOV_1192): ribosomal protein S19 [K02965]
* rpsT (BOV_2098): ribosomal protein S20 [K02968]
* rpsU (BOV_A0906): ribosomal protein S21 [K02970]
* rplA (BOV_1208): ribosomal protein L1 [K02863]
* rplB (BOV_1193): ribosomal protein L2 [K02886]
* rplC (BOV_1196): ribosomal protein L3 [K02906]
* rplD (BOV_1195): ribosomal protein L4 [K02926]
* rplE (BOV_1184): ribosomal protein L5 [K02931]
* rplF (BOV_1181): ribosomal protein L6 [K02933]
* rplL (BOV_1206): ribosomal protein L7/L12 [K02935]
* rplI (BOV_0458): ribosomal protein L9 [K02939]
* rplJ (BOV_1207): ribosomal protein L10 [K02864]
* rplK (BOV_1209): ribosomal protein L11 [K02867]
* rplM (BOV_0787): ribosomal protein L13 [K02871]
* rplN (BOV_1186): ribosomal protein L14 [K02874]
* rplO (BOV_1177): ribosomal protein L15 [K02876]
* rplP (BOV_1189): ribosomal protein L16 [K02878]
* rplQ (BOV_1171): ribosomal protein L17 [K02879]
* rplR (BOV_1180): ribosomal protein L18 [K02881]
* rplS (BOV_1835): ribosomal protein L19 [K02884]
* rplT (BOV_2035): ribosomal protein L20 [K02887]
* BOV_1782: LSU ribosomal protein L21P [K02888]
* rplV (BOV_1191): ribosomal protein L22 [K02890]
* rplW (BOV_1194): ribosomal protein L23 [K02892]
* rplX (BOV_1185): ribosomal protein L24 [K02895]
* BOV_1484: ribosomal protein L25, Ctc-form [K02897]
* rpmA (BOV_1781): ribosomal protein L27 [K02899]
* BOV_1939: 50S ribosomal protein L28 [K02902]
* rpmC (BOV_1188): ribosomal protein L29 [K02904]
* rpmD (BOV_1178): ribosomal protein L30 [K02907]
* rpmE (BOV_1659): ribosomal protein L31 [K02909]
* rpmF (BOV_1710): ribosomal protein L32 [K02911]
* rpmG (BOV_A0574): ribosomal protein L33 [K02913]
* rpmH (BOV_A0962): ribosomal protein L34 [K02914]
* BOV_2034: conserved domain protein [K02916]
* BOV_1686: conserved domain protein [K02919]
* rrsA (BOV_1586): 16S ribosomal RNA [K01977]
* rrsB (BOV_1794): 16S ribosomal RNA [K01977]
* rrsC (BOV_A1022): 16S ribosomal RNA [K01977]
* rrlA (BOV_1582): 23S ribosomal RNA [K01980]
* rrlC (BOV_A1018): 23S ribosomal RNA [K01980]
* rrlB (BOV_1790): 23S ribosomal RNA [K01980]
* rrfA (BOV_1581): 5S ribosomal RNA [K01985]
* rrfB (BOV_1789): 5S ribosomal RNA [K01985]
* rrfC (BOV_A1017): 5S ribosomal RNA [K01985]
